2041036.3 (emmamglass/ProbioticsAndWomensHealth): Vitamin B6 metabolism
Organism: Corynebacterium gottingense
7 reactions and 6 genes.
The model file names no subsystems; reactions are grouped by the subsystem or pathway that their identifiers have in BiGG, VMH, KEGG or MetaCyc, so a group may be only a fragment of its pathway.
Identifiers like cii:CIMIT_09010 are KEGG genes, often of other species, which seem to stand in for this genome's matching genes.

- ATP + Pyridoxal ⇌ ADP + Pyridoxal phosphate + H+ in the cytosol. Rxnbwi-11.D (EC 2.7.1.35), encoded by cii:CIMIT_09010 or rsk:RSKD131_0231 or cii:CIMIT_09005.
- Pyridoxol + ATP ⇌ Pyridoxine phosphate + ADP + H+ in the cytosol. 2.7.1.35 (Plastidal) (EC 2.7.1.-), encoded by cii:CIMIT_09010 or rsk:RSKD131_0231 or cii:CIMIT_09005.
- PM + ATP ⇌ Pyridoxamine phosphate + ADP + H+ in the cytosol. 2.7.1.35 (Plastidal), encoded by cii:CIMIT_09010 or rsk:RSKD131_0231 or cii:CIMIT_09005.
- 4-(Phosphonooxy)-threonine + 2-Oxoglutarate ⇌ 2-Oxo-3-hydroxy-4-phosphobutanoate + L-Glutamate in the cytosol. O-Phospho-4-hydroxy-L-threonine:2-oxoglutarate aminotransferase (EC 2.6.1.52), encoded by cii:CIMIT_03305.
- H2O + 4-(Phosphonooxy)-threonine → 4-Hydroxy-L-threonine + Phosphate in the cytosol. O-Phospho-4-hydroxy-L-threonine phospho-lyase (adding water) (EC 4.2.3.1), encoded by cii:CIMIT_08495.
- NAD + 4-(Phosphonooxy)-threonine ⇌ 2-Amino-3-oxo-4-phosphonooxybutyrate + NADH + H+ in the cytosol. NAD-dependent threonine 4-phosphate dehydrogenase (EC 1.1.1.262), encoded by rhj:HZY79_12550.
- H+ + 2-Amino-3-oxo-4-phosphonooxybutyrate → 3-Amino-2-oxopropyl phosphate + CO2 in the cytosol. rxn05116, encoded by rhj:HZY79_12550.

Genes: cii:CIMIT_09010, rsk:RSKD131_0231, cii:CIMIT_09005, cii:CIMIT_03305, cii:CIMIT_08495, rhj:HZY79_12550